Arginine and proline metabolism in Lactobacillus zymae ACA DC 3411
Subsystem of EMBL GEMs Lactobacillus zymae ACA DC 3411, a genome-scale metabolic model of Lactobacillus zymae ACA DC 3411. It holds 10 reactions and 6 genes.
The model file names no subsystems; reactions are grouped by the subsystem or pathway that their identifiers have in BiGG, VMH, KEGG or MetaCyc, so a group may be only a fragment of its pathway.

reaction | equation | compartment | EC | gene rule | PMID
CBPS: Carbamoyl-phosphate synthase (glutamine-hydrolysing) | 2 ATP + L-Glutamine + H2O + Bicarbonate => 2 ADP + Carbamoyl phosphate + L-Glutamate + 2 H+ + Phosphate | cytosol | 6.3.5.5 | WP_087741585.1 and WP_087741586.1 | -
OCBT: Ornithine carbamoyltransferase | Carbamoyl phosphate + Ornithine <=> L-Citrulline + H+ + Phosphate | cytosol | 2.1.3.3 | - | -
ARGSS: Argininosuccinate synthase | L-Aspartate + ATP + L-Citrulline => AMP + N(omega)-(L-Arginino)succinate + H+ + Diphosphate | cytosol | 6.3.4.5 | WP_087742787.1 | -
ARGSL: Argininosuccinate lyase | N(omega)-(L-Arginino)succinate <=> L-Arginine + Fumarate | cytosol | 4.3.2.1 | WP_087741881.1 | -
ORNTA: Ornithine transaminase | 2-Oxoglutarate + Ornithine => L-Glutamate + L-Glutamate 5-semialdehyde | cytosol | 2.6.1.13 | - | -
G5SADs: L-glutamate 5-semialdehyde dehydratase (spontaneous) | L-Glutamate 5-semialdehyde => 1-Pyrroline-5-carboxylate + H+ + H2O | cytosol | - | none (spontaneous) | -
P5CR: Pyrroline-5-carboxylate reductase | 1-Pyrroline-5-carboxylate + 2 H+ + NADPH => NADP+ + L-Proline | cytosol | 1.5.1.2 | WP_057733657.1 | -
P5CRx: Pyrroline-5-carboxylate reductase(nadh) | 1-Pyrroline-5-carboxylate + 2 H+ + NADH => NAD+ + L-Proline | cytosol | 1.5.99.8 | WP_057733657.1 | -
SSALx: Succinate-semialdehyde dehydrogenase (NAD) | H2O + NAD+ + Succinic semialdehyde => 2 H+ + NADH + Succinate | cytosol | 1.2.1.24 | WP_087741440.1 | -
SSALy: Succinate-semialdehyde dehydrogenase (NADP) | H2O + NADP+ + Succinic semialdehyde => 2 H+ + NADPH + Succinate | cytosol | 1.2.1.79 | WP_087741440.1 | -

Genes: WP_087741881.1, WP_087742787.1, WP_087741585.1, WP_087741586.1, WP_057733657.1, WP_087741440.1